D-glycero-D-manno-heptose 7-phosphate biosynthesis in Massilia aurea

Class: Carbohydrate biosynthesis. Proteins placed by automatic annotation (unreviewed entries).

Sub-pathway: D-glycero-alpha-D-manno-heptose 7-phosphate and D-glycero-beta-D-manno-heptose 7-phosphate from sedoheptulose 7-phosphate
Step 1 of 1: D-sedoheptulose-7-phosphate isomerase (EC 5.3.1.28). Genes: gmhA (NM04_04865, A0A422QPE5), gmhA (HD842_002591, A0A7W9X124)
  2 D-sedoheptulose 7-phosphate = D-glycero-alpha-D-manno-heptose 7-phosphate + D-glycero-beta-D-manno-heptose 7-phosphate [RHEA:27489]
